# Pentose and glucuronate interconversions - Lagenorhynchus albirostris (white-beaked dolphin)
KEGG pathway lalb00040
Organism: Lagenorhynchus albirostris (white-beaked dolphin) (Eukaryotes > Animals > Mammals > Artiodactyla)
The steps and any description are KEGG's general ones. This genome's genes are matched to them by orthology.
Class: Metabolism > Carbohydrate metabolism

[Glucuronate pathway (uronate pathway) (module M00014, complete in this genome)]
1. UDP-glucose <=> UDP-glucuronate. UDP-glucose + H2O + 2 NAD+ <=> UDP-glucuronate + 2 NADH + 2 H+ (R00286, EC 1.1.1.22). Catalysed by UDPglucose 6-dehydrogenase: UGDH (132519896).
2. UDP-glucuronate <=> beta-D-Glucuronoside. Reaction R01383. No gene is listed for this step.
3. beta-D-Glucuronoside => D-Glucuronate. H2O + beta-D-Glucuronoside <=> D-Glucuronate + Alcohol (R01478, EC 3.2.1.31). Catalysed by beta-glucuronidase: GUSB (132505228); klotho: KL (132509014).
4. D-Glucuronate <=> L-Gulonate. L-Gulonate + NADP+ <=> D-Glucuronate + NADPH + H+ (R01481, EC 1.1.1.2). Catalysed by alcohol dehydrogenase (NADP+): AKR1A1 (132514827).
5. L-Gulonate <=> 3-Dehydro-L-gulonate. L-Gulonate + NAD+ <=> 3-Dehydro-L-gulonate + NADH + H+ (R02640, EC 1.1.1.45). Catalysed by L-gulonate 3-dehydrogenase: CRYL1 (132508557).
6. 3-Dehydro-L-gulonate <=> L-Xylulose. Reaction R01905. No gene is listed for this step.
7. L-Xylulose <=> Xylitol. Xylitol + NADP+ <=> L-Xylulose + NADPH + H+ (R01904, EC 1.1.1.10). Catalysed by L-xylulose reductase: 132510749.
8. Xylitol <=> D-Xylulose. Xylitol + NAD+ <=> D-Xylulose + NADH + H+ (R01896, EC 1.1.1.14). Catalysed by L-iditol 2-dehydrogenase: SORD (132520398).
9. D-Xylulose <=> D-Xylulose 5-phosphate. ATP + D-Xylulose <=> ADP + D-Xylulose 5-phosphate (R01639, EC 2.7.1.17). Catalysed by xylulokinase: XYLB (132527151).

[Further reactions]
- D-Glucose 1-phosphate => UDP-glucose. UTP + D-Glucose 1-phosphate <=> Diphosphate + UDP-glucose (R00289, EC 2.7.7.9). Catalysed by UTP--glucose-1-phosphate uridylyltransferase: UGP2 (132531536).
- Xylitol <=> D-Xylose. Xylitol + NADP+ <=> D-Xylose + NADPH + H+ (R01431, EC 1.1.1.21). Catalysed by aldehyde reductase: AKR1B1 (132524550).
- D-Ribulose 5-phosphate <=> D-Xylulose 5-phosphate (R01529, EC 5.1.3.1). Catalysed by ribulose-phosphate 3-epimerase: 132519215, RPE (132522128).
- D-Ribulose <=> D-Ribulose 5-phosphate. ATP + D-Ribulose <=> ADP + D-Ribulose 5-phosphate (R01526, EC 2.7.1.47). Catalysed by D-ribulokinase: FGGY (132514739).
- L-Arabitol <=> L-Arabinose. L-Arabitol + NAD+ <=> L-Arabinose + NADH + H+ (R01758, EC 1.1.1.21). Catalysed by aldehyde reductase: AKR1B1.
- L-Arabitol <=> L-Arabinose. L-Arabitol + NADP+ <=> L-Arabinose + NADPH + H+ (R01759, EC 1.1.1.21). Catalysed by aldehyde reductase: AKR1B1.
- D-Ribitol 5-phosphate <=> CDP-ribitol. CTP + D-Ribitol 5-phosphate <=> Diphosphate + CDP-ribitol (R02921, EC 2.7.7.40). Catalysed by D-ribitol-5-phosphate cytidylyltransferase: CRPPA (132524276).

[Modules complete in this genome]
- Ascorbate biosynthesis, animals, glucose-1P => ascorbate (M00129)
- Glucuronate pathway (uronate pathway) (M00014)
